A KEGG organism pathway
Organism: Moritella marina (Prokaryotes > Bacteria > other Gammaproteobacteria > Moritella)
Projected from a reference pathway through KEGG orthologs, so not all of it need apply to this organism.
Only part of this genome's gene assignments is listed here.

Reaction sequence 1
1) GTP => 2,5-Diamino-6-(5-phospho-D-ribosylamino)pyrimidin-4(3H)-one. GTP + 4 H2O <=> Formate + 2,5-Diamino-6-(5-phospho-D-ribosylamino)pyrimidin-4(3H)-one + 2 Orthophosphate (R00425, EC 3.5.4.25). Catalysed by GTP cyclohydrolase II: ribA (FR932_13845), ribA (FR932_20295); 3,4-dihydroxy 2-butanone 4-phosphate synthase / GTP cyclohydrolase II: FR932_21380.
2) 2,5-Diamino-6-(5-phospho-D-ribosylamino)pyrimidin-4(3H)-one => 5-Amino-6-(5'-phosphoribosylamino)uracil. 2,5-Diamino-6-(5-phospho-D-ribosylamino)pyrimidin-4(3H)-one + H2O <=> 5-Amino-6-(5'-phosphoribosylamino)uracil + Ammonia (R03459, EC 3.5.4.26). Catalysed by diaminohydroxyphosphoribosylaminopyrimidine deaminase / 5-amino-6-(5-phosphoribosylamino)uracil reductase: ribD (FR932_21370).
3) 5-Amino-6-(5'-phosphoribosylamino)uracil => 5-Amino-6-(5'-phospho-D-ribitylamino)uracil. 5-Amino-6-(5'-phospho-D-ribitylamino)uracil + NADP+ <=> 5-Amino-6-(5'-phosphoribosylamino)uracil + NADPH + H+ (R03458, EC 1.1.1.193). Catalysed by diaminohydroxyphosphoribosylaminopyrimidine deaminase / 5-amino-6-(5-phosphoribosylamino)uracil reductase: ribD.
4) 5-Amino-6-(5'-phospho-D-ribitylamino)uracil => 5-Amino-6-(1-D-ribitylamino)uracil. 5-Amino-6-(5'-phospho-D-ribitylamino)uracil + H2O <=> 5-Amino-6-(1-D-ribitylamino)uracil + Orthophosphate (R07280, EC 3.1.3.104). Catalysed by FMN hydrolase / 5-amino-6-(5-phospho-D-ribitylamino)uracil phosphatase: FR932_17390.
5) New starting compound: D-Ribulose 5-phosphate => L-3,4-Dihydroxybutan-2-one 4-phosphate. D-Ribulose 5-phosphate <=> L-3,4-Dihydroxybutan-2-one 4-phosphate + Formate (R07281, EC 4.1.99.12). Catalysed by 3,4-dihydroxy 2-butanone 4-phosphate synthase: ribB (FR932_12375); 3,4-dihydroxy 2-butanone 4-phosphate synthase / GTP cyclohydrolase II: FR932_21380.
6) 5-Amino-6-(1-D-ribitylamino)uracil + L-3,4-Dihydroxybutan-2-one 4-phosphate => 6,7-Dimethyl-8-(D-ribityl)lumazine. 5-Amino-6-(1-D-ribitylamino)uracil + L-3,4-Dihydroxybutan-2-one 4-phosphate <=> 6,7-Dimethyl-8-(D-ribityl)lumazine + 2 H2O + Orthophosphate (R04457, EC 2.5.1.78). Catalysed by 6,7-dimethyl-8-ribityllumazine synthase: ribE (FR932_21385).
7) 6,7-Dimethyl-8-(D-ribityl)lumazine => Riboflavin. 2 6,7-Dimethyl-8-(D-ribityl)lumazine <=> Riboflavin + 5-Amino-6-(1-D-ribitylamino)uracil (R00066, EC 2.5.1.9). Catalysed by riboflavin synthase: FR932_05965, FR932_21375.
8) Riboflavin => FMN. ATP + Riboflavin <=> ADP + FMN (R00549, EC 2.7.1.26). Catalysed by riboflavin kinase / FMN adenylyltransferase: ribF (FR932_15310).
9) FMN => FAD. ATP + FMN <=> Diphosphate + FAD (R00161, EC 2.7.7.2). Catalysed by riboflavin kinase / FMN adenylyltransferase: ribF.

Further reactions
  FMN => Riboflavin. FMN + H2O <=> Riboflavin + Orthophosphate (R00548, EC 3.1.3.102). Catalysed by FMN hydrolase / 5-amino-6-(5-phospho-D-ribitylamino)uracil phosphatase: FR932_17390.
  Riboflavin => Reduced riboflavin. Reduced riboflavin + NADP+ <=> Riboflavin + NADPH + H+ (R05707, EC 1.5.1.41). Catalysed by NAD(P)H-flavin reductase: FR932_17520.
  FMN => Reduced FMN. Reduced FMN + NAD+ <=> FMN + NADH + H+ (R05705, EC 1.5.1.41). Catalysed by NAD(P)H-flavin reductase: FR932_17520.
  Dimethylallyl phosphate + Reduced FMN => Prenylated FMNH2. Dimethylallyl phosphate + Reduced FMN <=> Prenylated FMNH2 + Orthophosphate (R11225, EC 2.5.1.129). Catalysed by flavin prenyltransferase: FR932_21120.
  Riboflavin => Reduced riboflavin. Reduced riboflavin + NAD+ <=> Riboflavin + NADH + H+ (R09750, EC 1.5.1.41). Catalysed by NAD(P)H-flavin reductase: FR932_17520.
  Dimethylallyl diphosphate => Dimethylallyl phosphate. Dimethylallyl diphosphate + H2O <=> Dimethylallyl phosphate + Orthophosphate (R12896, EC 3.6.1.-). Catalysed by ADP-ribose diphosphatase: FR932_19740.

This pathway is Riboflavin metabolism - Moritella marina.
KEGG pathway mmaa00740
Class: Metabolism > Metabolism of cofactors and vitamins

Modules complete in this genome
  Riboflavin biosynthesis, plants and bacteria, GTP => riboflavin/FMN/FAD (M00125)
